Protein homeostasis > protein quality control > cytosolic  Hsp70 chaperone system > co-chaperone (Hsp40)
Lupinus albus, MapMan bin assignment (PLAZA 5.0)

Identifier: 19.1.5.2
Parent bin: Protein homeostasis > protein quality control > cytosolic  Hsp70 chaperone system

Genes assigned to this bin (19):
Lalb_Chr25g0281581 Lalb_Chr01g0005061 Lalb_Chr13g0290411 Lalb_Chr08g0235951 Lalb_Chr15g0089691 Lalb_Chr16g0376201 Lalb_Chr03g0032891 Lalb_Chr16g0384001 Lalb_Chr16g0376211 Lalb_Chr04g0263611 Lalb_Chr11g0071641 Lalb_Chr23g0269041 Lalb_Chr03g0043261 Lalb_Chr19g0124571 Lalb_Chr08g0243791 Lalb_Chr19g0136181 Lalb_Chr07g0193611 Lalb_Chr03g0028491 Lalb_Chr01g0005831
